Pathway: Virion - Ebolavirus, Lyssavirus and Morbillivirus - Apis laboriosa (Himalayan honeybee)
KEGG pathway alab03265
Organism: Apis laboriosa (Himalayan honeybee) (Eukaryotes > Animals > Insects > Hymenoptera)
Projected from a reference pathway through KEGG orthologs, so not all of it need apply to this organism.
Class: Genetic Information Processing > Information processing in viruses

[Genes]
122715948: NPC intracellular cholesterol transporter 1-like [K12385]
Npc1a (122718164): NPC intracellular cholesterol transporter 1 isoform X1 [K12385]
122713187: NPC intracellular cholesterol transporter 1 homolog 1b-like [K12385]
Fas2 (122711156): fasciclin-2-like isoform X1 [K06491]
